Staphyloxanthin biosynthesis in Halobacillus mangrovi

Class: Carotenoid biosynthesis. Proteins placed by automatic annotation (unreviewed entries).

Other members. Genes: HM131_13915 (A0A1W5ZX45)
